Organism: Zoysia japonica ssp. nagirizaki
Source: MapMan bin assignment (PLAZA 5.0)

Genes assigned to this bin (1):
- Zjn_sc00029.1.g03880.1.am.mk

MapMan bin: Polyamine metabolism > polyamine degradation > FAD-dependent polyamine oxidase activities > polyamine oxidase (PAO5)
Identifier: 8.5.2.3
Parent bin: Polyamine metabolism > polyamine degradation > FAD-dependent polyamine oxidase activities
